Organism: Alteromonas genovensis. Proteins placed by automatic annotation (unreviewed entries).

Sub-pathway: prephenate from chorismate
Step 1 of 1: chorismate mutase (EC 5.4.99.5); prephenate dehydratase (EC 4.2.1.51). Genes: pheA (GTQ48_04955, A0A6N9TH67)
  chorismate = prephenate [RHEA:13897]
  prephenate + H(+) = 3-phenylpyruvate + CO2 + H2O [RHEA:21648]

Not placed at a step:
Other members. Genes: tyrA (GTQ48_04950, A0A6N9TJK9)

Pathway: prephenate biosynthesis (metabolic intermediate biosynthesis) in Alteromonas genovensis.
